L-isoleucine biosynthesis in Xenorhabdus miraniensis

Class: Amino-acid biosynthesis. Proteins placed by automatic annotation (unreviewed entries).

Sub-pathway: 2-oxobutanoate from L-threonine
Step 1 of 1: threonine ammonia-lyase (EC 4.3.1.19). Genes: ilvA (Xmir_00354, A0A2D0JX86)
  L-threonine = 2-oxobutanoate + NH4(+) [RHEA:22108]

Sub-pathway: L-isoleucine from 2-oxobutanoate
Step 1 of 4: acetolactate synthase (EC 2.2.1.6). Genes: Xmir_01152 (A0A2D0JTM5), ilvH (Xmir_01153, A0A2D0JTS0), Xmir_00358 (A0A2D0JX28)
  2 pyruvate + H(+) = (2S)-2-acetolactate + CO2 [RHEA:25249]
Step 2 of 4: ketol-acid reductoisomerase (NADP(+)) (EC 1.1.1.86); ketol-acid reductoisomerase [NAD(P)(+)] (EC 1.1.1.383). Genes: ilvC (Xmir_00349, A0A2D0JXI8)
  (2R)-2,3-dihydroxy-3-methylbutanoate + NADP(+) = (2S)-2-acetolactate + NADPH + H(+) [RHEA:22068]
  (2R,3R)-2,3-dihydroxy-3-methylpentanoate + NADP(+) = (S)-2-ethyl-2-hydroxy-3-oxobutanoate + NADPH + H(+) [RHEA:13493]
Step 3 of 4: dihydroxy-acid dehydratase (EC 4.2.1.9). Genes: ilvD (Xmir_00355, A0A2D0JX80)
  (2R)-2,3-dihydroxy-3-methylbutanoate = 3-methyl-2-oxobutanoate + H2O [RHEA:24809]
  (2R,3R)-2,3-dihydroxy-3-methylpentanoate = (S)-3-methyl-2-oxopentanoate + H2O [RHEA:27694]
Step 4 of 4: branched-chain-amino-acid transaminase (EC 2.6.1.42). Genes: ilvE (Xmir_00356, A0A2D0JX35)
  L-isoleucine + 2-oxoglutarate = (S)-3-methyl-2-oxopentanoate + L-glutamate [RHEA:24801]
  L-leucine + 2-oxoglutarate = 4-methyl-2-oxopentanoate + L-glutamate [RHEA:18321]
  L-valine + 2-oxoglutarate = 3-methyl-2-oxobutanoate + L-glutamate [RHEA:24813]
